One subsystem of AGORA2 Novosphingobium aricivorans DSM 12444, a genome-scale metabolic model of Novosphingobium aricivorans DSM 12444, version 2.01: 14 reactions and 13 genes.
Reactions are grouped by the subsystem they have in other AGORA2 strains.

1. Sedoheptulose 1,7-bisphosphate D-glyceraldehyde-3-phosphate-lyase, EC 4.1.2.13
   Sedoheptulose 1,7-bisphosphate ⇌ Dihydroxyacetone phosphate + D-Erythrose 4-phosphate  (cytoplasm)
   Genes: SARO_RS09855

2. Transaldolase, EC 2.2.1.2
   Glyceraldehyde 3-phosphate + Sedoheptulose 7-phosphate ⇌ D-Erythrose 4-phosphate + D-Fructose 6-phosphate  (cytoplasm)
   Genes: SARO_RS12025

3. Transketolase, EC 2.2.1.1
   D-Erythrose 4-phosphate + D-xylulose 5-phosphate(2-) ⇌ D-Fructose 6-phosphate + Glyceraldehyde 3-phosphate  (cytoplasm)
   Genes: SARO_RS09875

4. 2-dehydro-3-deoxy-D-gluconate-6-phosphate, EC 4.1.2.14
   2-Dehydro-3-deoxy-D-gluconate 6-phosphate ⇌ Glyceraldehyde 3-phosphate + Pyruvate  (cytoplasm)
   Genes: SARO_RS12945 and SARO_RS12945

5. Transketolase, EC 2.2.1.1
   alpha-D-Ribose 5-phosphate + D-xylulose 5-phosphate(2-) ⇌ Glyceraldehyde 3-phosphate + Sedoheptulose 7-phosphate  (cytoplasm)
   Genes: SARO_RS09875

6. D-Glucono-1,5-lactone lactonohydrolase, EC 3.1.1.17
   Gluconolactone + H2O ⇌ D-gluconate + H+  (cytoplasm)
   Genes: SARO_RS05005

7. beta-D-Glucose-6-phosphateNADP+ 1-oxoreductase, EC 1.1.1.49
   beta-D-glucose 6-phosphate + NADP+ ⇌ 6-phospho-D-glucono-1,5-lactone + H+ + NADPH  (cytoplasm)
   Genes: SARO_RS09480

8. 6-Phosphogluconolactonase, EC 3.1.1.31
   6-phospho-D-glucono-1,5-lactone + H2O → 6-Phospho-D-gluconate + H+  (cytoplasm)
   Genes: SARO_RS09485

9. 6-phosphogluconate dehydratase, EC 4.2.1.12
   6-Phospho-D-gluconate → 2-Dehydro-3-deoxy-D-gluconate 6-phosphate + H2O  (cytoplasm)
   Genes: SARO_RS09490

10. glucose 6-phosphate dehydrogenase
   D-Glucose 6-phosphate + NADP+ → 6-phospho-D-glucono-1,5-lactone + H+ + NADPH  (cytoplasm)
   Genes: SARO_RS09480

11. Phosphoribosylpyrophosphate Synthetase, EC 2.7.6.1
   ATP + alpha-D-Ribose 5-phosphate ⇌ AMP + H+ + 5-Phospho-alpha-D-ribose 1-diphosphate  (cytoplasm)
   Genes: SARO_RS18785 or SARO_RS04850

12. Ribose-5-Phosphate Isomerase, EC 5.3.1.6
   alpha-D-Ribose 5-phosphate ⇌ D-ribulose 5-phosphate(2-)  (cytoplasm)
   Genes: SARO_RS11265

13. Ribulose 5-Phosphate 3-Epimerase, EC 5.1.3.1
   D-ribulose 5-phosphate(2-) ⇌ D-xylulose 5-phosphate(2-)  (cytoplasm)
   Genes: SARO_RS00520

14. Xylulokinase, EC 2.7.1.17
   ATP + D-xylulose → ADP + H+ + D-xylulose 5-phosphate(2-)  (cytoplasm)
   Genes: SARO_RS03780

Genes: SARO_RS12945, SARO_RS09490, SARO_RS09855, SARO_RS05005, SARO_RS09480, SARO_RS09485, SARO_RS18785, SARO_RS04850, SARO_RS00520, SARO_RS11265, SARO_RS12025, SARO_RS09875, SARO_RS03780

Subsystem: Pentose phosphate pathway